Organism: Cucumis sativus
Source: MapMan bin assignment (MapMan store resource 536)

Genes assigned to this bin (1):
- csav3_6g047010

MapMan bin: Chromatin organisation > post-translational histone modification > histone acetylation > NuA4 histone acetyltransferase complex > module shared with NuA4/SWR1 complexes > component YAF9
Identifier: 12.3.2.1.5.2
Parent bin: Chromatin organisation > post-translational histone modification > histone acetylation > NuA4 histone acetyltransferase complex > module shared with NuA4/SWR1 complexes
